Organism: Massariosphaeria phaeospora. Proteins placed by automatic annotation (unreviewed entries).

Member: trimethyllysine dioxygenase (EC 1.14.11.8). Genes: BDV95DRAFT_676828 (A0A7C8I6B8)
  N(6),N(6),N(6)-trimethyl-L-lysine + 2-oxoglutarate + O2 = (3S)-3-hydroxy-N(6),N(6),N(6)-trimethyl-L-lysine + succinate + CO2 [RHEA:14181]

Pathway: carnitine biosynthesis (amine and polyamine biosynthesis) in Massariosphaeria phaeospora.
